Organism: Halarcobacter anaerophilus DSM 24636, genome GCF_006459125.1 (Campylobacterota); 6 of 9 orthologous groups of one pathway present.

- NadB, Aspartate oxidase (COG0029; EC 1.4.3.16): AANAER_RS09290 (WP_129080988.1, 483 aa)
  L-aspartate + O2 = iminosuccinate + H2O2
- NadA, Quinolinate synthase (COG0379; EC 2.5.1.72): AANAER_RS02095 (WP_129082713.1, 329 aa)
  iminosuccinate + dihydroxyacetone phosphate = quinolinate + phosphate + 2 H2O + H(+)
- NadC, Nicotinate-nucleotide pyrophosphorylase (COG0157; EC 2.4.2.19): AANAER_RS00350 (WP_129081302.1, 282 aa), AANAER_RS02100 (WP_129082714.1, 273 aa)
  nicotinate beta-D-ribonucleotide + CO2 + diphosphate = quinolinate + 5-phospho-alpha-D-ribose 1-diphosphate + 2 H(+)
- NadD, Nicotinate mononucleotide adenylyltransferase (COG1057; EC 2.7.7.18): AANAER_RS01780 (WP_129081511.1, 184 aa)
  nicotinate beta-D-ribonucleotide + ATP + H(+) = deamido-NAD(+) + diphosphate
- NadE, NAD+ synthase (COG0171; EC 6.3.1.5): AANAER_RS10065 (WP_129081103.1, 629 aa)
  deamido-NAD(+) + NH4(+) + ATP = AMP + diphosphate + NAD(+) + H(+)
- PncC, Nicotinamide mononucleotide deamidase (COG1546; EC 3.5.1.42): AANAER_RS03555 (WP_129082925.1, 169 aa)
  beta-nicotinamide D-ribonucleotide + H2O = nicotinate beta-D-ribonucleotide + NH4(+)
Not found in this genome: PncB (COG1488), NadR (COG1056), NadR3 (COG3172)

Pathway or system: NAD biosynthesis.
